MapMan bin: Protein biosynthesis > organelle translation machineries > mitochondrial ribosome > large subunit proteome
Species: Arabidopsis thaliana
Database: MapMan bin assignment (Mercator4 X4, Ensembl Plants 39)
Identifier: 17.6.1.1
Parent bin: Protein biosynthesis > organelle translation machineries > mitochondrial ribosome
Child terms with annotated genes: Protein biosynthesis > organelle translation machineries > mitochondrial ribosome > large subunit proteome > mtRPL1 component (1); Protein biosynthesis > organelle translation machineries > mitochondrial ribosome > large subunit proteome > mtRPL2-N-terminal component (2); Protein biosynthesis > organelle translation machineries > mitochondrial ribosome > large subunit proteome > mtRPL2-C-terminal component (1); Protein biosynthesis > organelle translation machineries > mitochondrial ribosome > large subunit proteome > mtRPL4 component (1); Protein biosynthesis > organelle translation machineries > mitochondrial ribosome > large subunit proteome > mtRPL5 component (1); Protein biosynthesis > organelle translation machineries > mitochondrial ribosome > large subunit proteome > mtRPL7/L12 component (5); Protein biosynthesis > organelle translation machineries > mitochondrial ribosome > large subunit proteome > mtRPL9 component (1); Protein biosynthesis > organelle translation machineries > mitochondrial ribosome > large subunit proteome > mtRPL10 | psRPL10 component (1); Protein biosynthesis > organelle translation machineries > mitochondrial ribosome > large subunit proteome > mtRPL11 component (1); Protein biosynthesis > organelle translation machineries > mitochondrial ribosome > large subunit proteome > mtRPL13 component (1); Protein biosynthesis > organelle translation machineries > mitochondrial ribosome > large subunit proteome > mtRPL16 component (1); Protein biosynthesis > organelle translation machineries > mitochondrial ribosome > large subunit proteome > mtRPL19 component (3); Protein biosynthesis > organelle translation machineries > mitochondrial ribosome > large subunit proteome > mtRPL20 component (1); Protein biosynthesis > organelle translation machineries > mitochondrial ribosome > large subunit proteome > mtRPL21 component (1); Protein biosynthesis > organelle translation machineries > mitochondrial ribosome > large subunit proteome > mtRPL22 component (2); Protein biosynthesis > organelle translation machineries > mitochondrial ribosome > large subunit proteome > mtRPL23 component (1); Protein biosynthesis > organelle translation machineries > mitochondrial ribosome > large subunit proteome > mtRPL24 component (1); Protein biosynthesis > organelle translation machineries > mitochondrial ribosome > large subunit proteome > mtRPL27 component (2); Protein biosynthesis > organelle translation machineries > mitochondrial ribosome > large subunit proteome > mtRPL28 component (1); Protein biosynthesis > organelle translation machineries > mitochondrial ribosome > large subunit proteome > mtRPL30 component (1); Protein biosynthesis > organelle translation machineries > mitochondrial ribosome > large subunit proteome > mtRPL33 component (2); Protein biosynthesis > organelle translation machineries > mitochondrial ribosome > large subunit proteome > mtRPL36 component (1)

Protein biosynthesis > organelle translation machineries > mitochondrial ribosome > large subunit proteome > mtRPL1 component (1):
AT2G42710

Protein biosynthesis > organelle translation machineries > mitochondrial ribosome > large subunit proteome > mtRPL2-N-terminal component (2):
YP_009243674, AT2G07715

Protein biosynthesis > organelle translation machineries > mitochondrial ribosome > large subunit proteome > mtRPL2-C-terminal component (1):
AT2G44065

Protein biosynthesis > organelle translation machineries > mitochondrial ribosome > large subunit proteome > mtRPL4 component (1):
AT2G20060

Protein biosynthesis > organelle translation machineries > mitochondrial ribosome > large subunit proteome > mtRPL5 component (1):
- AT2G07725 (Ribosomal L5P family protein)

Protein biosynthesis > organelle translation machineries > mitochondrial ribosome > large subunit proteome > mtRPL7/L12 component (5):
- AT4G37660 (Ribosomal protein L12/ ATP-dependent Clp protease adaptor protein ClpS family protein)
- AT4G36420 (Ribosomal protein L12 family protein)
- AT3G06040 (Ribosomal protein L12/ ATP-dependent Clp protease adaptor protein ClpS family protein)
- AT2G03130 (Ribosomal protein L12/ ATP-dependent Clp protease adaptor protein ClpS family protein)
- AT1G70190 (ribosomal protein L7/L12 domain-containing protein)

Protein biosynthesis > organelle translation machineries > mitochondrial ribosome > large subunit proteome > mtRPL9 component (1):
- AT5G53070 (Ribosomal protein L9/RNase H1)

Protein biosynthesis > organelle translation machineries > mitochondrial ribosome > large subunit proteome > mtRPL10 | psRPL10 component (1):
AT3G12370

Protein biosynthesis > organelle translation machineries > mitochondrial ribosome > large subunit proteome > mtRPL11 component (1):
MRPL11

Protein biosynthesis > organelle translation machineries > mitochondrial ribosome > large subunit proteome > mtRPL13 component (1):
AT3G01790

Protein biosynthesis > organelle translation machineries > mitochondrial ribosome > large subunit proteome > mtRPL16 component (1):
- YP_009243671

Protein biosynthesis > organelle translation machineries > mitochondrial ribosome > large subunit proteome > mtRPL19 component (3):
AT1G24240, AT4G11630, AT5G11750

Protein biosynthesis > organelle translation machineries > mitochondrial ribosome > large subunit proteome > mtRPL20 component (1):
AT1G16740

Protein biosynthesis > organelle translation machineries > mitochondrial ribosome > large subunit proteome > mtRPL21 component (1):
NFD1

Protein biosynthesis > organelle translation machineries > mitochondrial ribosome > large subunit proteome > mtRPL22 component (2):
AT1G52370, AT4G28360

Protein biosynthesis > organelle translation machineries > mitochondrial ribosome > large subunit proteome > mtRPL23 component (1):
- AT4G39880 (Ribosomal protein L23/L15e family protein)

Protein biosynthesis > organelle translation machineries > mitochondrial ribosome > large subunit proteome > mtRPL24 component (1):
AT5G23535

Protein biosynthesis > organelle translation machineries > mitochondrial ribosome > large subunit proteome > mtRPL27 component (2):
AT5G15220, AT2G16930

Protein biosynthesis > organelle translation machineries > mitochondrial ribosome > large subunit proteome > mtRPL28 component (1):
AT4G31460

Protein biosynthesis > organelle translation machineries > mitochondrial ribosome > large subunit proteome > mtRPL30 component (1):
AT5G55140

Protein biosynthesis > organelle translation machineries > mitochondrial ribosome > large subunit proteome > mtRPL33 component (2):
- AT5G18790 (Ribosomal protein L33 family protein)
- AT3G06320 (Ribosomal protein L33 family protein)

Protein biosynthesis > organelle translation machineries > mitochondrial ribosome > large subunit proteome > mtRPL36 component (1):
- AT5G20180 (Ribosomal protein L36)
